A KEGG organism pathway
Organism: Niallia taxi (Prokaryotes > Bacteria > Bacilli > Niallia)
Genes are placed on KEGG's reference pathway by orthology. The organism may not use every step.

Interactions and regulation (reference wiring, genes placed by orthology):
* Vancomycin is linked to NQZ71_24925 [vanSB] (relation type not given).
* NQZ71_24925 [vanSB] activates vanR by phosphorylation.
* vanR induces expression of NQZ71_09860 [vanY]/NQZ71_14045 [vanY]/NQZ71_21390 [vanY].

Genes:
* NQZ71_24925: HAMP domain-containing histidine kinase [K18345; EC 2.7.13.3]
* vanR (NQZ71_21010): VanR-ABDEGLN family response regulator transcription factor [K18349]
* NQZ71_00755: D-alanine--D-alanine ligase [K01921; EC 6.3.2.4]
* NQZ71_22745: D-alanine--D-alanine ligase [K01921; EC 6.3.2.4]
* alr (NQZ71_00715): alanine racemase [K01775; EC 5.1.1.1]
* NQZ71_00750: UDP-N-acetylmuramoyl-tripeptide--D-alanyl-D-alanine ligase [K01929; EC 6.3.2.10]
* mraY (NQZ71_15370): phospho-N-acetylmuramoyl-pentapeptide-transferase [K01000; EC 2.7.8.13]
* murG (NQZ71_15355): undecaprenyldiphospho-muramoylpentapeptide beta-N-acetylglucosaminyltransferase [K02563; EC 2.4.1.227]
* NQZ71_09860: M15 family metallopeptidase [K07260; EC 3.4.17.14]
* NQZ71_14045: M15 family metallopeptidase [K07260; EC 3.4.17.14]
* NQZ71_21390: M15 family metallopeptidase [K07260; EC 3.4.17.14]

Name of this pathway: Vancomycin resistance - Niallia taxi
KEGG pathway ntx01502
Class: Human Diseases > Drug resistance: antimicrobial
